Selenocompound metabolism - Pseudomonas avellanae
KEGG pathway pavl00450
Organism: Pseudomonas avellanae (Prokaryotes > Bacteria > other Gammaproteobacteria > Pseudomonas)
The steps and any description are KEGG's general ones. This genome's genes are matched to them by orthology.
Class: Metabolism > Metabolism of other amino acids

[Reactions]
* Hydrogen selenide => Selenophosphoric acid. ATP + Hydrogen selenide + H2O <=> AMP + Selenophosphoric acid + Orthophosphate (R03595, EC 2.7.9.3). Catalysed by selenide, water dikinase: BKM03_04635.
* Selenate => Adenylyl selenate. ATP + Selenate <=> Diphosphate + Adenylyl selenate (R04929, EC 2.7.7.4). Catalysed by bifunctional enzyme CysN/CysC: BKM03_23920; sulfate adenylyltransferase subunit 2: BKM03_23925.
* L-Selenocystathionine => Selenohomocysteine. L-Selenocystathionine + H2O <=> Selenohomocysteine + Ammonia + Pyruvate (R04941, EC 4.4.1.13). Catalysed by cysteine-S-conjugate beta-lyase: metC (BKM03_04075).
* Selenohomocysteine => L-Selenomethionine. Selenohomocysteine + 5-Methyltetrahydropteroyltri-L-glutamate <=> L-Selenomethionine + Tetrahydropteroyltri-L-glutamate (R09365, EC 2.1.1.13, 2.1.1.14). Catalysed by 5-methyltetrahydrofolate--homocysteine methyltransferase: BKM03_15575; 5-methyltetrahydropteroyltriglutamate--homocysteine methyltransferase: BKM03_22670.
* L-Selenomethionine => Selenomethionyl-tRNA(Met). ATP + L-Selenomethionine + tRNA(Met) <=> AMP + Diphosphate + Selenomethionyl-tRNA(Met) (R04773, EC 6.1.1.10). Catalysed by methionyl-tRNA synthetase: BKM03_14145, metG (BKM03_22505).
